A KEGG organism pathway
Organism: Pseudoalteromonas tetraodonis (Prokaryotes > Bacteria > other Gammaproteobacteria > Pseudoalteromonas)
Projected from a reference pathway through KEGG orthologs, so not all of it need apply to this organism.

Reactions
  L-Glutamate => L-Glutamyl 5-phosphate. ATP + L-Glutamate <=> ADP + L-Glutamyl 5-phosphate (R00239, EC 2.7.2.11). Catalysed by glutamate 5-kinase: proB (PTET_a2765), proB (PTET_a3224).
  L-Glutamyl 5-phosphate => L-Glutamate 5-semialdehyde. L-Glutamate 5-semialdehyde + Orthophosphate + NADP+ <=> L-Glutamyl 5-phosphate + NADPH + H+ (R03313, EC 1.2.1.41). Catalysed by glutamate-5-semialdehyde dehydrogenase: proA (PTET_a3223).

Name of this pathway: Carbapenem biosynthesis - Pseudoalteromonas tetraodonis
KEGG pathway ptd00332
Class: Metabolism > Biosynthesis of other secondary metabolites
